Two-component system - Ochrobactrum sp. MT180101
KEGG pathway ocr02020
Organism: Ochrobactrum sp. MT180101 (Prokaryotes > Bacteria > Alphaproteobacteria > Ochrobactrum)
Derived from the reference map by orthology, which does not show that the pathway is active here.
Class: Environmental Information Processing > Signal transduction

Two-component signal transduction systems enable bacteria to sense, respond, and adapt to changes in their environment or in their intracellular state. Each two-component system consists of a sensor protein-histidine kinase (HK) and a response regulator (RR). In the prototypical two-component pathway, the sensor HK phosphorylates its own conserved His residue in response to a signal(s) in the environment. Subsequently, the phosphoryl group of HK is transferred onto a specific Asp residue on the RR. The activated RR can then effect changes in cellular physiology, often by regulating gene expression. Two-component pathways thus often enable cells to sense and respond to stimuli by inducing changes in transcription.

## Interactions and regulation (reference wiring, genes placed by orthology)
- Orthophosphate is linked to HGK82_01185 [phoR] (relation type not given).
- HGK82_01185 [phoR] activates phoB/HGK82_16900 [phoB]/HGK82_16945 [phoB] by phosphorylation.
- HGK82_01495 [narL] induces expression of HGK82_17550 [narG], narH, narJ and narI.
- Potassium cation is linked to HGK82_08225 [envZ] (relation type not given).
- HGK82_08225 [envZ] activates HGK82_08220 [ompR] by phosphorylation.
- L-Noradrenaline/L-Adrenaline activates HGK82_01630 [qseC].
- HGK82_01630 [qseC] activates HGK82_01635 [qseB] by phosphorylation.
- HGK82_01635 [qseB] induces expression of HGK82_14195 [fliC] and motA.
- Potassium cation activates HGK82_21365 [kdpD].
- HGK82_21365 [kdpD] activates HGK82_21370 [kdpE] by phosphorylation.
- HGK82_21370 [kdpE] induces expression of kdpA, kdpB and kdpC.
- HGK82_20060 [tctE] activates HGK82_20065 [tctD] by phosphorylation.
- HGK82_20065 [tctD] induces expression of HGK82_18625 [tctA]/HGK82_19595 [tctA]/HGK82_22050 [tctA], HGK82_18620 [tctB]/HGK82_19600 [tctB]/HGK82_22045 [tctB] and HGK82_18615 [tctC]/HGK82_19605 [tctC]/HGK82_22040 [tctC].
- HGK82_05470 [glnB] activates HGK82_05560 [glnL].
- HGK82_05560 [glnL] activates ntrC by phosphorylation.
- ntrC induces expression of glnA group (glnA, HGK82_13940 [glnA], HGK82_21865 [glnA], HGK82_22460 [glnA]).
- Nitrogen is linked to HGK82_05560 [glnL] and HGK82_04870 [ntrY] (relation type not given).
- HGK82_04870 [ntrY] activates HGK82_04875 [ntrX] by phosphorylation.
- Succinate/(S)-Malate/L-Aspartate is linked to HGK82_18685 [dctB]/HGK82_19885 [dctB] (relation type not given).
- HGK82_18685 [dctB]/HGK82_19885 [dctB] activates HGK82_18690 [dctD]/HGK82_19880 [dctD] by phosphorylation.
- HGK82_18690 [dctD]/HGK82_19880 [dctD] induces expression of HGK82_19890 [dctA].
- L-Noradrenaline/L-Adrenaline is linked to HGK82_01630 [qseC] (relation type not given).
- HGK82_11855 [chvG] activates HGK82_11850 [chvI] by phosphorylation.
- HGK82_02685 [divJ] activates HGK82_20880 [pleD] and HGK82_20885 [divK] by phosphorylation.
- HGK82_20885 [divK] activates HGK82_02785 [pleC].
- HGK82_20885 [divK] indirectly inhibits HGK82_05295 [cckA].
- HGK82_05295 [cckA] activates HGK82_08590 [chpT] by phosphorylation.
- HGK82_08590 [chpT] inhibits HGK82_14600 [cpdR] by phosphorylation.
- HGK82_08590 [chpT] activates HGK82_08600 [ctrA] by phosphorylation.
- HGK82_02785 [pleC] activates HGK82_20880 [pleD] by phosphorylation.
- HGK82_20880 [pleD] is linked to 3',5'-Cyclic diGMP (relation type not given).
- Oxygen is linked to HGK82_16600 [fixL] (relation type not given).
- HGK82_16600 [fixL] activates HGK82_16605 [fixJ] by phosphorylation.
- HGK82_16605 [fixJ] induces expression of HGK82_16615 [fixK].
- HGK82_13140 [regB] activates regA by phosphorylation.
- regA induces expression of HGK82_12475 [CYC]/HGK82_17850 [CYC], petA, HGK82_08320 [CYTB], HGK82_08315 [CYC1], ccoN, ccoO, HGK82_01615 [ccoQ], ccoP, HGK82_20185 [cydA], cydB and cydX.

## Genes
- HGK82_01185: two-component sensor histidine kinase [K07636; EC 2.7.13.3]
- phoB (HGK82_12150): phosphate regulon transcriptional regulator PhoB [K07657]
- HGK82_16900: response regulator transcription factor [K07657]
- HGK82_16945: winged helix-turn-helix domain-containing protein [K07657]
- HGK82_12125: substrate-binding domain-containing protein [K02040]
- HGK82_08225: two-component sensor histidine kinase [K07638; EC 2.7.13.3]
- HGK82_08220: response regulator transcription factor [K07659]
- HGK82_02765: Do family serine endopeptidase [K04771; EC 3.4.21.107]
- HGK82_07400: Do family serine endopeptidase [K04771; EC 3.4.21.107]
- HGK82_01630: sensor histidine kinase N-terminal domain-containing protein [K07645; EC 2.7.13.3]
- HGK82_01635: winged helix-turn-helix domain-containing protein [K07666]
- HGK82_14195: flagellin [K02406]
- motA (HGK82_14270): flagellar motor stator protein MotA [K02556]
- HGK82_21365: sensor histidine kinase KdpD [K07646; EC 2.7.13.3]
- HGK82_21370: response regulator transcription factor [K07667]
- kdpA (HGK82_21350): potassium-transporting ATPase subunit KdpA [K01546]
- kdpB (HGK82_21355): potassium-transporting ATPase subunit KdpB [K01547; EC 7.2.2.6]
- kdpC (HGK82_21360): potassium-transporting ATPase subunit KdpC [K01548]
- HGK82_20060: sensor histidine kinase [K07649; EC 2.7.13.3]
- HGK82_20065: response regulator transcription factor [K07774]
- HGK82_18625: tripartite tricarboxylate transporter permease [K07793]
- HGK82_19595: tripartite tricarboxylate transporter permease [K07793]
- HGK82_22050: tripartite tricarboxylate transporter permease [K07793]
- HGK82_18620: tripartite tricarboxylate transporter TctB family protein [K07794]
- HGK82_19600: tripartite tricarboxylate transporter TctB family protein [K07794]
- HGK82_22045: tripartite tricarboxylate transporter TctB family protein [K07794]
- HGK82_18615: tripartite tricarboxylate transporter substrate binding protein [K07795]
- HGK82_19605: tripartite tricarboxylate transporter substrate binding protein BugD [K07795]
- HGK82_22040: tripartite tricarboxylate transporter substrate binding protein [K07795]
- HGK82_03690: COX15/CtaA family protein [K02259; EC 1.17.99.9]
- dnaA (HGK82_12415): chromosomal replication initiator protein DnaA [K02313]
- mprF (HGK82_20720): bifunctional lysylphosphatidylglycerol flippase/synthetase MprF [K14205; EC 2.3.2.3]
- HGK82_11855: stimulus-sensing domain-containing protein [K14980; EC 2.7.13.3]
- HGK82_11850: response regulator transcription factor [K14981]
- HGK82_18980: CoA ester lyase [K01644; EC 4.1.3.34]
- HGK82_01495: response regulator transcription factor [K07684]
- HGK82_17550: nitrate reductase subunit alpha [K00370; EC 1.7.5.1, 1.7.99.-]
- narH (HGK82_17555): nitrate reductase subunit beta [K00371; EC 1.7.5.1, 1.7.99.-]
- narI (HGK82_17565): respiratory nitrate reductase subunit gamma [K00374; EC 1.7.5.1, 1.7.99.-]
- narJ (HGK82_17560): nitrate reductase molybdenum cofactor assembly chaperone [K00373]
- blaOCH (HGK82_03185): OCH family class C extended-spectrum beta-lactamase [K01467; EC 3.5.2.6]
- HGK82_03755: Flp family type IVb pilin [K02651]
- cpaB (HGK82_12370): Flp pilus assembly protein CpaB [K02279]
- HGK82_12365: type II and III secretion system protein family protein [K02280]
- HGK82_12355: AAA family ATPase [K02282]
- HGK82_12350: CpaF family protein [K02283; EC 7.4.2.8]
- HGK82_12345: type II secretion system F family protein [K12510]
- HGK82_12340: type II secretion system F family protein [K12511]
- HGK82_09795: hypothetical protein [K27080]
- HGK82_05470: P-II family nitrogen regulator [K04751]
- HGK82_05560: nitrogen regulation protein NR(II) [K07708; EC 2.7.13.3]
- ntrC (HGK82_05555): nitrogen regulation protein NR(I) [K07712]
- glnA (HGK82_05475): type I glutamate--ammonia ligase [K01915; EC 6.3.1.2]
- HGK82_13940: glutamine synthetase beta-grasp domain-containing protein [K01915; EC 6.3.1.2]
- HGK82_21865: glutamine synthetase [K01915; EC 6.3.1.2]
- HGK82_22460: glutamine synthetase [K01915; EC 6.3.1.2]
- HGK82_04870: HAMP domain-containing histidine kinase [K13598; EC 2.7.13.3]
- HGK82_04875: sigma-54-dependent Fis family transcriptional regulator [K13599]
- HGK82_06820: acetyl-CoA C-acyltransferase [K00626; EC 2.3.1.9]
- HGK82_10385: acetyl-CoA C-acetyltransferase [K00626; EC 2.3.1.9]
- HGK82_18660: acetyl-CoA C-acyltransferase [K00626; EC 2.3.1.9]
- HGK82_22910: acetyl-CoA C-acetyltransferase [K00626; EC 2.3.1.9]
- HGK82_18685: sensor histidine kinase [K10125; EC 2.7.13.3]
- HGK82_19885: sensor histidine kinase [K10125; EC 2.7.13.3]
- HGK82_18690: sigma-54-dependent Fis family transcriptional regulator [K10126]
- HGK82_19880: sigma-54-dependent Fis family transcriptional regulator [K10126]
- HGK82_19890: dicarboxylate/amino acid:cation symporter [K11103]
- rpoN (HGK82_00205): RNA polymerase factor sigma-54 [K03092]
- HGK82_24680: protein-glutamate O-methyltransferase CheR [K00575; EC 2.1.1.80]
- HGK82_08595: response regulator [K03413]
- HGK82_24675: chemotaxis protein CheB [K03412; EC 3.1.1.61, 3.5.1.44]
- HGK82_02785: PAS-domain containing protein [K07716; EC 2.7.13.3]
- HGK82_20880: PleD family two-component system response regulator [K02488; EC 2.7.7.65]
- HGK82_02685: HAMP domain-containing histidine kinase [K11357; EC 2.7.13.3]
- HGK82_20885: response regulator [K11443]
- HGK82_05295: response regulator [K13587; EC 2.7.13.3]
- HGK82_08590: histidine phosphotransferase [K13588]
- HGK82_08600: response regulator transcription factor [K13584]
- HGK82_14600: response regulator [K13589]
- HGK82_01510: TRAP transporter substrate-binding protein [K11688]
- HGK82_13595: TRAP transporter substrate-binding protein [K11688]
- HGK82_15265: TRAP transporter substrate-binding protein [K11688]
- HGK82_21295: TRAP transporter substrate-binding protein [K11688]
- dctP (HGK82_21860): TRAP transporter substrate-binding protein DctP [K11688]
- HGK82_21965: C4-dicarboxylate TRAP transporter substrate-binding protein [K11688]
- HGK82_01500: TRAP transporter small permease subunit [K11689]
- HGK82_13600: TRAP transporter small permease [K11689]
- HGK82_15275: TRAP transporter small permease [K11689]
- HGK82_21285: TRAP transporter small permease [K11689]
- HGK82_21850: TRAP transporter small permease subunit [K11689]
- HGK82_21960: TRAP transporter small permease [K11689]
- HGK82_01505: TRAP transporter large permease subunit [K11690]
- HGK82_13605: TRAP transporter large permease [K11690]
- HGK82_15270: TRAP transporter large permease subunit [K11690]
- HGK82_21290: TRAP transporter large permease subunit [K11690]
- HGK82_21855: TRAP transporter large permease subunit [K11690]
- HGK82_21955: TRAP transporter large permease [K11690]
- HGK82_16600: PAS domain S-box protein [K14986; EC 2.7.13.3]
- HGK82_16605: response regulator transcription factor [K14987]
- HGK82_16615: helix-turn-helix domain-containing protein [K15861]
- HGK82_13140: ActS/PrrB/RegB family redox-sensitive histidine kinase [K15011; EC 2.7.13.3]
- regA (HGK82_00105): global response regulator transcription factor RegA [K15012]
- regA (HGK82_13150): global response regulator transcription factor RegA [K15012]
- petA (HGK82_08325): ubiquinol-cytochrome c reductase iron-sulfur subunit [K00411; EC 7.1.1.8]
- HGK82_08320: cytochrome b N-terminal domain-containing protein [K00412]
- HGK82_08315: cytochrome c1 [K00413]
- HGK82_12475: cytochrome c family protein [K08738]
- HGK82_17850: cytochrome c family protein [K08738]
- ccoN (HGK82_01625): cytochrome-c oxidase, cbb3-type subunit I [K00404; EC 7.1.1.9]
- ccoO (HGK82_01620): cytochrome-c oxidase, cbb3-type subunit II [K00405]
- HGK82_01615: CcoQ/FixQ family Cbb3-type cytochrome c oxidase assembly chaperone [K00407]
- ccoP (HGK82_01610): cytochrome-c oxidase, cbb3-type subunit III [K00406]
- HGK82_20185: cytochrome ubiquinol oxidase subunit I [K00425; EC 7.1.1.7]
- cydB (HGK82_20190): cytochrome d ubiquinol oxidase subunit II [K00426; EC 7.1.1.7]
- cydX (HGK82_20195): cytochrome bd-I oxidase subunit CydX [K00424; EC 7.1.1.7]
- HGK82_04705: TolC family outer membrane protein [K12340]
- HGK82_23680: TolC family outer membrane protein [K12340]
- HGK82_03670: polysaccharide export protein [K01991]
- HGK82_19340: polysaccharide biosynthesis/export family protein [K01991]
- HGK82_12875: low molecular weight phosphotyrosine protein phosphatase [K25307; EC 3.1.3.48]
- HGK82_03675: chain-length determining protein [K16692; EC 2.7.10.3]
- HGK82_15490: FecR family protein [K07165]
- HGK82_15950: FecR domain-containing protein [K07165]
- HGK82_23000: acetyl-CoA C-acyltransferase [K00626; EC 2.3.1.9]
